phytosterol biosynthesis (plants) in Roseitalea porphyridii
Subsystem of Roseitalea-porphyridii (paromita98/RECONSTRUCTION-OF-GENOME-SCALE-METABOLIC-MODEL), a genome-scale metabolic model of Roseitalea porphyridii. It holds 12 reactions and 4 genes.

reaction | equation | compartment | EC | gene rule | PMID
5alpha-Cholest-7-en-3beta-ol delta7-delta8-isomerase | Zymostenol -> Lathosterol | cytosol | 5.3.3.5 | - | -
5alpha-cholest-7-en-3beta-ol, NADH:oxygen 5-oxidoreductase | H+ + O2 + NADH + Lathosterol -> 2 H2O + NAD + Provitamin D3 | cytosol | 1.14.19.20, 1.14.21.6 | NZ_CP036532_1_387360_388154 | -
5alpha-cholest-7-en-3beta-ol, NADPH:oxygen 5-oxidoreductase | H+ + O2 + NADPH + Lathosterol -> 2 H2O + NADP + Provitamin D3 | cytosol | 1.14.19.20, 1.14.21.6 | NZ_CP036532_1_387360_388154 | -
S-Adenosyl-L-methionine:zymosterol C-methyltransferase | S-Adenosyl-L-methionine + Zymosterol -> H+ + S-Adenosyl-homocysteine + Fecosterol | cytosol | 2.1.1.41 | NZ_CP036532_1_891456_890287 | -
4alpha-Methylcholesta-8-en-3beta-ol delta7-delta8-isomerase | 4alpha-Methylcholesta-8-en-3beta-ol -> Methostenol | cytosol | 5.3.3.5 | - | -
delta8,24-Cholestadien-3beta-ol delta7-delta8-isomerase | Zymosterol -> 5alpha-Cholesta-7,24-dien-3beta-ol | cytosol | 5.3.3.5 | - | -
ergosterol:NADP+ Delta24(24(1))-oxidoreductase | H+ + NADPH + 5,7,22,24(28)-Ergostatetraenol -> NADP + Ergosterol | cytosol | 1.3.1.71 | NZ_CP036532_1_2059101_2060288 | -
rxn07312 | S-Adenosyl-L-methionine + Cycloartenol -> H+ + S-Adenosyl-homocysteine + 24-Methylenecycloartanol | cytosol | 2.1.1.41 | NZ_CP036532_1_891456_890287 | -
rxn07315 | 4alpha-Methylfecosterol -> 24-Methylene lophenol | cytosol | 5.3.3.5 | - | -
S-adenosyl-L-methionine:24-methylenelophenol C-methyltransferase | S-Adenosyl-L-methionine + 24-Methylene lophenol -> H+ + S-Adenosyl-homocysteine + 24-Ethylidene lophenol | cytosol | 2.1.1.143 | NZ_CP036532_1_1632472_1631297 or NZ_CP036532_1_891456_890287 | -
5alpha-cholest-7-en-3beta-ol, NAD(P)H:oxygen 5-oxidoreductase | NADP + Episterol <-> NADPH + 5,7,24(28)-Ergostatrienol | cytosol | 1.14.19.20, 1.14.21.6 | NZ_CP036532_1_387360_388154 | -
5alpha-cholest-7-en-3beta-ol, NAD(P)H:oxygen 5-oxidoreductase | NADP + Episterol <-> H+ + NADPH + 5-Dehydroepisterol | cytosol | 1.14.19.20, 1.14.21.6 | NZ_CP036532_1_387360_388154 | -

Genes: NZ_CP036532_1_387360_388154, NZ_CP036532_1_891456_890287, NZ_CP036532_1_2059101_2060288, NZ_CP036532_1_1632472_1631297